Organism: Pseudoselenomonas ruminis. Proteins placed by automatic annotation (unreviewed entries).

Sub-pathway: isopentenyl diphosphate from 1-deoxy-D-xylulose 5-phosphate
Step 1 of 6: 1-deoxy-D-xylulose-5-phosphate reductoisomerase (EC 1.1.1.267). Genes: dxr (FZ040_06590, A0A5D6W976)
  2-C-methyl-D-erythritol 4-phosphate + NADP(+) = 1-deoxy-D-xylulose 5-phosphate + NADPH + H(+) [RHEA:13717]
Step 2 of 6: 2-C-methyl-D-erythritol 4-phosphate cytidylyltransferase (EC 2.7.7.60). Genes: ispD (FZ040_08200, A0A5D6W712)
  2-C-methyl-D-erythritol 4-phosphate + CTP + H(+) = 4-CDP-2-C-methyl-D-erythritol + diphosphate [RHEA:13429]
Step 3 of 6: 4-(cytidine 5'-diphospho)-2-C-methyl-D-erythritol kinase (EC 2.7.1.148). Genes: ispE (FZ040_07685, A0A5D6W4Y6)
  4-CDP-2-C-methyl-D-erythritol + ATP = 4-CDP-2-C-methyl-D-erythritol 2-phosphate + ADP + H(+) [RHEA:18437]
Step 4 of 6: 2-C-methyl-D-erythritol 2,4-cyclodiphosphate synthase (EC 4.6.1.12). Genes: ispF (FZ040_08195, A0A5D6W3W4)
  4-CDP-2-C-methyl-D-erythritol 2-phosphate = 2-C-methyl-D-erythritol 2,4-cyclic diphosphate + CMP [RHEA:23864]
Step 5 of 6: (E)-4-hydroxy-3-methylbut-2-enyl-diphosphate synthase (flavodoxin) (EC 1.17.7.3). Genes: ispG (FZ040_06600, A0A5D6W6E4)
  (2E)-4-hydroxy-3-methylbut-2-enyl diphosphate + oxidized [flavodoxin] + H2O + 2 H(+) = 2-C-methyl-D-erythritol 2,4-cyclic diphosphate + reduced [flavodoxin] [RHEA:43604]
Step 6 of 6: 4-hydroxy-3-methylbut-2-enyl diphosphate reductase (EC 1.17.7.4). Genes: ispH (FZ040_02495, A0A5D6WD40)
  dimethylallyl diphosphate + 2 oxidized [2Fe-2S]-[ferredoxin] + H2O = (2E)-4-hydroxy-3-methylbut-2-enyl diphosphate + 2 reduced [2Fe-2S]-[ferredoxin] + 2 H(+) [RHEA:24825]
  isopentenyl diphosphate + 2 oxidized [2Fe-2S]-[ferredoxin] + H2O = (2E)-4-hydroxy-3-methylbut-2-enyl diphosphate + 2 reduced [2Fe-2S]-[ferredoxin] + 2 H(+) [RHEA:24488]

Pathway: isopentenyl diphosphate biosynthesis via DXP pathway (isoprenoid biosynthesis) in Pseudoselenomonas ruminis.
